A KEGG organism pathway
Organism: Moraxella nonliquefaciens (Prokaryotes > Bacteria > other Gammaproteobacteria > Moraxella)
Genes are placed on KEGG's reference pathway by orthology. The organism may not use every step.
Only part of this genome's gene assignments is listed here.

Reactions
  trans-3-Chloro-2-propene-1-ol => trans-3-Chloroallyl aldehyde. trans-3-Chloro-2-propene-1-ol + NAD+ <=> trans-3-Chloroallyl aldehyde + NADH + H+ (R05233, EC 1.1.1.1). Catalysed by S-(hydroxymethyl)glutathione dehydrogenase / alcohol dehydrogenase: I6G26_09865.
  cis-3-Chloro-2-propene-1-ol => cis-3-Chloroallyl aldehyde. cis-3-Chloro-2-propene-1-ol + NAD+ <=> cis-3-Chloroallyl aldehyde + NADH + H+ (R05234, EC 1.1.1.1). Catalysed by S-(hydroxymethyl)glutathione dehydrogenase / alcohol dehydrogenase: I6G26_09865.

The pathway described above: Chloroalkane and chloroalkene degradation - Moraxella nonliquefaciens
KEGG pathway mnn00625
Class: Metabolism > Xenobiotics biodegradation and metabolism
